# RNA biosynthesis > transcriptional regulation > transcription factor (CAMTA)

Organism: Zoysia japonica ssp. nagirizaki
Source: MapMan bin assignment (PLAZA 5.0)

Genes assigned to this bin (9):
- Zjn_sc00001.1.g03260.1.sm.mkhc
- Zjn_sc00001.1.g09690.1.sm.mkhc
- Zjn_sc00002.1.g12020.1.sm.mkhc
- Zjn_sc00009.1.g02310.1.sm.mkhc
- Zjn_sc00010.1.g00410.1.sm.mkhc
- Zjn_sc00032.1.g00610.1.am.mkhc
- Zjn_sc00034.1.g02740.1.sm.mkhc
- Zjn_sc00044.1.g02180.1.sm.mkhc
- Zjn_sc00090.1.g00790.1.sm.mkhc

Identifier: 15.5.26
Parent bin: RNA biosynthesis > transcriptional regulation
